Pathway: Arginine biosynthesis - Anaerocellum diazotrophicum
KEGG pathway cdia00220
Organism: Anaerocellum diazotrophicum (Prokaryotes > Bacteria > other Bacillota > Caldicellulosiruptor)
The steps and any description are KEGG's general ones. This genome's genes are matched to them by orthology.
Class: Metabolism > Amino acid metabolism

## Arginine biosynthesis, ornithine => arginine (module M00844, complete in this genome)
1. Carbamoyl phosphate + L-Ornithine => L-Citrulline. Carbamoyl phosphate + L-Ornithine <=> Orthophosphate + L-Citrulline (R01398, EC 2.1.3.3). Catalysed by ornithine carbamoyltransferase: argF (CaldiYA01_09690).
2. L-Citrulline + L-Aspartate => N-(L-Arginino)succinate. ATP + L-Citrulline + L-Aspartate <=> AMP + Diphosphate + N-(L-Arginino)succinate (R01954, EC 6.3.4.5). Catalysed by argininosuccinate synthase: CaldiYA01_12590.
3. N-(L-Arginino)succinate => L-Arginine + Fumarate. N-(L-Arginino)succinate <=> Fumarate + L-Arginine (R01086, EC 4.3.2.1). Catalysed by argininosuccinate lyase: argH (CaldiYA01_12600).

## Arginine biosynthesis, glutamate => acetylcitrulline => arginine (module M00845, partly present)
1. L-Glutamate => N-Acetyl-L-glutamate. Reaction R00259. No gene is listed for this step.
2. N-Acetyl-L-glutamate => N-Acetyl-L-glutamate 5-phosphate. ATP + N-Acetyl-L-glutamate <=> ADP + N-Acetyl-L-glutamate 5-phosphate (R02649, EC 2.7.2.8). Catalysed by acetylglutamate kinase: argB (CaldiYA01_14310).
3. N-Acetyl-L-glutamate 5-phosphate => N-Acetyl-L-glutamate 5-semialdehyde. N-Acetyl-L-glutamate 5-semialdehyde + Orthophosphate + NADP+ <=> N-Acetyl-L-glutamate 5-phosphate + NADPH + H+ (R03443, EC 1.2.1.38). Catalysed by N-acetyl-gamma-glutamyl-phosphate reductase: argC1 (CaldiYA01_14300).
4. N-Acetyl-L-glutamate 5-semialdehyde => N-Acetylornithine. N-Acetylornithine + 2-Oxoglutarate <=> N-Acetyl-L-glutamate 5-semialdehyde + L-Glutamate (R02283, EC 2.6.1.11). Catalysed by acetylornithine/N-succinyldiaminopimelate aminotransferase: argD (CaldiYA01_06960).
5. N-Acetylornithine + Carbamoyl phosphate => N-Acetyl-L-citrulline. Reaction R07245. No gene is listed for this step.
6. N-Acetyl-L-citrulline => L-Citrulline. Reaction R09107. No gene is listed for this step.
7. L-Citrulline + L-Aspartate => N-(L-Arginino)succinate. Reaction R01954 (CaldiYA01_12590), as in step 2 of module M00844.
8. N-(L-Arginino)succinate => L-Arginine + Fumarate. Reaction R01086 (argH), as in step 3 of module M00844.

## Ornithine-ammonia cycle (module M00978, partly present)
1. Ammonia => L-Glutamine. ATP + L-Glutamate + Ammonia <=> ADP + Orthophosphate + L-Glutamine (R00253, EC 6.3.1.2). Catalysed by glutamine synthetase: CaldiYA01_18110.
2. L-Glutamine => Carbamoyl phosphate. 2 ATP + L-Glutamine + HCO3- + H2O <=> 2 ADP + Orthophosphate + L-Glutamate + Carbamoyl phosphate (R00575, EC 6.3.5.5). Catalysed by carbamoyl-phosphate synthase large subunit: pyrAB (CaldiYA01_09700), carB1 (CaldiYA01_11320); carbamoyl-phosphate synthase small subunit: carA (CaldiYA01_09710).
3. Carbamoyl phosphate => L-Citrulline. Reaction R01398 (argF), as in step 1 of module M00844.
4. L-Citrulline => N-(L-Arginino)succinate. Reaction R01954 (CaldiYA01_12590), as in step 2 of module M00844.
5. N-(L-Arginino)succinate => L-Arginine. Reaction R01086 (argH), as in step 3 of module M00844.
6. L-Arginine => CO2 + Ammonia. Reaction R13308. No gene is listed for this step.

## Further reactions
  L-Glutamine => Ammonia. L-Glutamine + H2O <=> L-Glutamate + Ammonia (R00256, EC 3.5.1.2, 6.3.5.5). Catalysed by carbamoyl-phosphate synthase large subunit: pyrAB, carB1; carbamoyl-phosphate synthase small subunit: carA; phosphoribosylformylglycinamidine synthase subunit PurQ / glutaminase: purQ (CaldiYA01_10690).
  2-Oxoglutarate => L-Glutamate. L-Aspartate + 2-Oxoglutarate <=> Oxaloacetate + L-Glutamate (R00355, EC 2.6.1.1). Catalysed by aspartate aminotransferase: aspC (CaldiYA01_13780).

## Compounds on the reference map, across all species
CO2; Ammonia; L-Glutamate; 2-Oxoglutarate; L-Aspartate; L-Arginine; L-Glutamine; L-Ornithine; Urea; Fumarate; Carbamoyl phosphate; L-Citrulline; N-Acetylornithine; N-Acetyl-L-glutamate; Urea-1-carboxylate; N-Acetyl-L-glutamate 5-semialdehyde; N-(L-Arginino)succinate; N-Acetyl-L-glutamate 5-phosphate; N-Acetyl-L-citrulline; LysW-L-glutamate; LysW-L-glutamyl 5-phosphate; LysW-L-glutamate 5-semialdehyde; LysW-L-ornithine

## Modules complete in this genome
  Arginine biosynthesis, ornithine => arginine (M00844)

## Related pathways
  Citrate cycle (TCA cycle); Pyrimidine metabolism; Alanine, aspartate and glutamate metabolism; Arginine and proline metabolism; D-Amino acid metabolism; Nitrogen metabolism
